A KEGG organism pathway
Organism: Anaerobacillus isosaccharinicus (Prokaryotes > Bacteria > Bacilli > Anaerobacillus)
Projected from a reference pathway through KEGG orthologs, so not all of it need apply to this organism.

Genes
* recJ (AWH56_001025): single-stranded-DNA-specific exonuclease RecJ [K07462; EC 3.1.-.-]
* AWH56_004920: single-stranded DNA-binding protein [K03111]
* ssb (AWH56_007035): single-stranded DNA-binding protein [K03111]
* AWH56_008790: single-stranded DNA-binding protein [K03111]
* recF (AWH56_007150): DNA replication/repair protein RecF [K03629]
* recO (AWH56_000310): DNA repair protein RecO [K03584]
* recR (AWH56_007410): recombination mediator RecR [K06187]
* recA (AWH56_017695): recombinase RecA [K03553]
* polA (AWH56_014345): DNA polymerase I [K02335; EC 2.7.7.7]
* ruvA (AWH56_001110): Holliday junction branch migration protein RuvA [K03550]
* ruvB (AWH56_001105): Holliday junction branch migration DNA helicase RuvB [K03551; EC 5.6.2.4]
* recG (AWH56_017105): ATP-dependent DNA helicase RecG [K03655; EC 5.6.2.4]
* AWH56_000910: ATP-dependent RecD-like DNA helicase [K03581; EC 3.1.11.5]
* AWH56_014245: DNA polymerase III subunit alpha [K02337; EC 2.7.7.7]
* AWH56_017520: PolC-type DNA polymerase III [K03763; EC 2.7.7.7]
* dnaN (AWH56_007140): DNA polymerase III subunit beta [K02338; EC 2.7.7.7]
* dnaX (AWH56_007400): DNA polymerase III subunit gamma/tau [K02343; EC 2.7.7.7]
* holA (AWH56_000465): DNA polymerase III subunit delta [K02340; EC 2.7.7.7]
* holB (AWH56_007470): DNA polymerase III subunit delta' [K02341; EC 2.7.7.7]
* holB (AWH56_012580): DNA polymerase III subunit delta' [K02341; EC 2.7.7.7]
* AWH56_001495: 3'-5' exonuclease [K02342; EC 2.7.7.7]
* AWH56_019385: 3'-5' exonuclease [K02342; EC 2.7.7.7]
* AWH56_023515: exonuclease domain-containing protein [K02342; EC 2.7.7.7]
* priA (AWH56_017015): primosomal protein N' [K04066; EC 5.6.2.4]

The pathway described above: Homologous recombination - Anaerobacillus isosaccharinicus
KEGG pathway aia03440
Class: Genetic Information Processing > Replication and repair

Homologous recombination (HR) is essential for the accurate repair of DNA double-strand breaks (DSBs), potentially lethal lesions. HR takes place in the late S-G2 phase of the cell cycle and involves the generation of a single-stranded region of DNA, followed by strand invasion, formation of a Holliday junction, DNA synthesis using the intact strand as a template, branch migration and resolution. It is investigated that RecA/Rad51 family proteins play a central role. The breast cancer susceptibility protein Brca2 and the RecQ helicase BLM (Bloom syndrome mutated) are tumor suppressors that maintain genome integrity, at least in part, through HR.
